# Protein homeostasis > ubiquitin-proteasome system > 26S proteasome > 20S core particle > alpha-type components

Organism: Phyllostachys edulis
Source: MapMan bin assignment (PLAZA 5.0)

Protein homeostasis > ubiquitin-proteasome system > 26S proteasome > 20S core particle > alpha-type components > component alpha type-1 (3):
PH02Gene21890, PH02Gene42406, PH02Gene05503

Protein homeostasis > ubiquitin-proteasome system > 26S proteasome > 20S core particle > alpha-type components > component alpha type-2 (1):
PH02Gene16939

Protein homeostasis > ubiquitin-proteasome system > 26S proteasome > 20S core particle > alpha-type components > component alpha type-3 (3):
PH02Gene11651, PH02Gene17253, PH02Gene12709

Protein homeostasis > ubiquitin-proteasome system > 26S proteasome > 20S core particle > alpha-type components > component alpha type-4 (4):
- PH02Gene24098
- PH02Gene33592
- PH02Gene05112
- PH02Gene14654

Protein homeostasis > ubiquitin-proteasome system > 26S proteasome > 20S core particle > alpha-type components > component alpha type-5 (3):
PH02Gene24603, PH02Gene50343, PH02Gene44017

Protein homeostasis > ubiquitin-proteasome system > 26S proteasome > 20S core particle > alpha-type components > component alpha type-6 (2):
PH02Gene09395, PH02Gene29976

Protein homeostasis > ubiquitin-proteasome system > 26S proteasome > 20S core particle > alpha-type components > component alpha type-7 (3):
- PH02Gene02385
- PH02Gene05584
- PH02Gene03755

Identifier: 19.2.5.1.1
Parent bin: Protein homeostasis > ubiquitin-proteasome system > 26S proteasome > 20S core particle
Child terms with annotated genes: Protein homeostasis > ubiquitin-proteasome system > 26S proteasome > 20S core particle > alpha-type components > component alpha type-1 (3); Protein homeostasis > ubiquitin-proteasome system > 26S proteasome > 20S core particle > alpha-type components > component alpha type-2 (1); Protein homeostasis > ubiquitin-proteasome system > 26S proteasome > 20S core particle > alpha-type components > component alpha type-3 (3); Protein homeostasis > ubiquitin-proteasome system > 26S proteasome > 20S core particle > alpha-type components > component alpha type-4 (4); Protein homeostasis > ubiquitin-proteasome system > 26S proteasome > 20S core particle > alpha-type components > component alpha type-5 (3); Protein homeostasis > ubiquitin-proteasome system > 26S proteasome > 20S core particle > alpha-type components > component alpha type-6 (2); Protein homeostasis > ubiquitin-proteasome system > 26S proteasome > 20S core particle > alpha-type components > component alpha type-7 (3)
